2850322.3 (emmamglass/ProbioticsAndWomensHealth): Methane metabolism
Organism: Diplocloster modestus
13 reactions and 22 genes.
The model file names no subsystems; reactions are grouped by the subsystem or pathway that their identifiers have in BiGG, VMH, KEGG or MetaCyc, so a group may be only a fragment of its pathway.
Identifiers like anr:Ana3638_07130 are KEGG genes, often of other species, which seem to stand in for this genome's matching genes.

reaction | equation | compartment | EC | gene rule | PMID
Fructose-Bisphosphate Aldolase, Putative | Glycerone-phosphate + Glyceraldehyde3-phosphate ⇌ D-fructose-1,6-bisphosphate | cytosol | 4.1.2.13 | anr:Ana3638_07130 or pgm:PGRAT_23520 or emt:CPZ25_010070 or cmiu:B1H56_08575 or bprl:CL2_01640 or vhr:AL538_00170 or abao:BEQ56_00885 | -
Phosphofructokinase | ATP + D-fructose-6-phosphate ⇌ D-fructose-1,6-bisphosphate + ADP + H+ | cytosol | 2.7.1.11 | rix:RO1_25700 or rim:ROI_40970 or bprs:CK3_24450 | -
Fructose-1,6-Bisphosphatase, Putative / D-Fructose-1,6-Bisphosphate 1-Phosphohydrolase, Putative / Fbpase, Putative | H2O + D-fructose-1,6-bisphosphate ⇌ Phosphate + D-fructose-6-phosphate | cytosol | 3.1.3.11 | rix:RO1_05570 | -
D-Arabino-Hex-3-Ulose-6-Phosphate Isomerase | D-arabino-6-Phospho-hex-3-ulose ⇌ D-fructose-6-phosphate | cytosol | 5.3.1.27 | hals:D7D81_05750 | -
5,10-methylenetetrahydromethanopterin:glycine hydroxymethyltransferase | H4MPT + L-Serine ⇌ 5,10-Methylenetetrahydromethanopterin + H2O + Glycine | cytosol | 2.1.2.-, 2.1.2.1 | rix:RO1_04060 | -
rxn07849 | Formylmethanofuran + H2O ⇌ Methanofuran + Formate | cytosol | 1.2.99.5 | dfl:DFE_1350 or dth:DICTH_1969 | -
S-FORMYLGLUTATHIONE-HYDROLASE-RXN | S-Formylglutathione + H2O ⇌ GSH + Formate + H+ | cytosol | 3.1.2.12 | srd:SD10_06820 | -
Formate dehydrogenase (NADP+) | NADP + Formate → NADPH + CO2 | cytosol | 1.17.1.10, 1.2.1.43 | psel:GM415_12865 | -
Methylamine:L-glutamate N-methyltransferase | Methanamine + L-Glutamate ⇌ N-Methyl-L-glutamate + NH3 | cytosol | 2.1.1.21 | byl:A4V09_20620 | -
carbon-monoxide,water:ferredoxin oxidoreductase | CO2 + 3 H+ + Reducedferredoxin ⇌ CO + H2O + Oxidizedferredoxin | cytosol | 1.2.7.4 | meb:Abm4_1437 | -
L-glutamate:coenzyme F420-0 ligase (GDP-forming) | 10-[(2S,3S,4R)-5-{[(1S)-1-carboxylatoethyl phosphonato]oxy}-2,3,4-trihydroxypentyl]-8-hydroxy- 2,4-dioxo-2H,3H,4H,10H-pyrimido[4,5-b]quinolin-3-ide + L-Glutamate + GTP → Coenzyme F420-1 + Phosphate + GDP + H+ | cytosol | 6.3.2.31 | metz:METMT2_1045 | -
L-glutamate:coenzyme F420-1 ligase (GDP-forming) | Coenzyme F420-1 + L-Glutamate + GTP → Phosphate + GDP + H+ + Coenzyme F420 | cytosol | 6.3.2.34 | metz:METMT2_1045 | -
Hydrogen:Coenzyme F420 Oxidoreductase | Coenzyme F420 + H+ + H2 ⇌ Reduced coenzyme F420 | cytosol | 1.12.98.1 | mel:Metbo_0863 or duc:UCH007_02440 | -

Genes: rix:RO1_25700, rim:ROI_40970, bprs:CK3_24450, anr:Ana3638_07130, pgm:PGRAT_23520, emt:CPZ25_010070, cmiu:B1H56_08575, bprl:CL2_01640, vhr:AL538_00170, abao:BEQ56_00885, rix:RO1_04060, dfl:DFE_1350, dth:DICTH_1969, srd:SD10_06820, mel:Metbo_0863, duc:UCH007_02440, byl:A4V09_20620, meb:Abm4_1437, hals:D7D81_05750, psel:GM415_12865, rix:RO1_05570, metz:METMT2_1045